Path2Models BMID000000141466: Fructose and mannose metabolism
Organism: Pediculus humanus subsp. corporis
17 reactions and 16 genes.
The model assigns no subsystems; reactions are grouped by the KEGG pathway of their KEGG reaction, so a group may be only a fragment of its pathway. Arrows are two-way because the pipeline did not curate directions.

reaction | equation | compartment | EC | gene rule | PMID
D-fructose-1,6-bisphosphate D-glyceraldehyde-3-phosphate-lyase (glycerone-phosphate-forming) | D-fructofuranose 1,6-bisphosphate(4-) <=> D-glyceraldehyde 3-phosphate + glycerone phosphate | intracellular | 4.1.2.13 | Phum_PHUM609020 | -
D-glyceraldehyde-3-phosphate aldose-ketose-isomerase | glycerone phosphate <=> D-glyceraldehyde 3-phosphate | intracellular | 5.3.1.1 | Phum_PHUM247280 | -
D-Fructose 1-phosphate D-glyceraldehyde-3-phosphate-lyase | D-glyceraldehyde + glycerone phosphate <=> D-fructofuranose 1-phosphate(2-) | intracellular | 4.1.2.13 | Phum_PHUM609020 | -
ATP:D-fructose-6-phosphate 1-phosphotransferase | H(+) + D-fructofuranose 1,6-bisphosphate(4-) + ADP <=> ATP + beta-D-fructofuranose 6-phosphate(2-) | intracellular | 2.7.1.11 | Phum_PHUM615880 or Phum_PHUM399520 | -
D-Fructose-1,6-bisphosphate 1-phosphohydrolase | H2O + D-fructofuranose 1,6-bisphosphate(4-) <=> beta-D-fructofuranose 6-phosphate(2-) + phosphate | intracellular | 3.1.3.11 | Phum_PHUM399520 or Phum_PHUM615880 | -
ATP:D-fructose 6-phosphotransferase | H(+) + ADP + beta-D-fructofuranose 6-phosphate(2-) <=> beta-D-fructofuranose + ATP | intracellular | 2.7.1.1, 2.7.1.4 | Phum_PHUM419880 | -
D-Glucitol:NAD+ 2-oxidoreductase | H(+) + NADH(2-) + beta-D-fructofuranose <=> D-glucitol + NAD(+) | intracellular | 1.1.1.12, 1.1.1.14, 1.1.1.15, 1.1.1.9 | Phum_PHUM242730 | -
D-Glucitol:NADP+ 1-oxidoreductase | H(+) + NADPH + alpha-D-glucose <=> D-glucitol + NADP(+) | intracellular | 1.1.1.21 | Phum_PHUM282300 or Phum_PHUM335220 | -
GDP-L-fucose:NADP+ 4-oxidoreductase (3,5-epimerizing) | H(+) + GDP-4-dehydro-6-deoxy-alpha-D-mannose(2-) + NADPH <=> GDP-beta-L-fucose(2-) + NADP(+) | intracellular | 1.1.1.271 | Phum_PHUM569750 | -
beta-D-fructose-2,6-bisphosphate 2-phosphohydrolase | H2O + beta-D-fructofuranose 2,6-bisphosphate(4-) <=> beta-D-fructofuranose 6-phosphate(2-) + phosphate | intracellular | 3.1.3.25, 3.1.3.46 | Phum_PHUM189880 or Phum_PHUM258260 | -
D-mannose-6-phosphate aldose-ketose-isomerase | beta-D-fructofuranose 6-phosphate(2-) <=> D-mannopyranose 6-phosphate(2-) | intracellular | 5.3.1.8 | Phum_PHUM044270 | -
ATP:D-mannose 6-phosphotransferase | H(+) + D-mannopyranose 6-phosphate(2-) + ADP <=> D-mannopyranose + ATP | intracellular | 2.7.1.1, 2.7.1.7 | Phum_PHUM419880 | -
Protein-N(pai)-phosphohistidine:sugar N(pai)-phosphotransferase | 2 H(+) + D-mannopyranose 6-phosphate(2-) + Protein histidine <=> D-mannopyranose + Protein N(pi)-phospho-L-histidine | intracellular | 2.7.1.69 | Phum_PHUM419880 | -
D-mannose 6-phosphate 1,6-phosphomutase | alpha-D-mannose 1-phosphate(2-) <=> D-mannopyranose 6-phosphate(2-) | intracellular | 5.4.2.8 | Phum_PHUM328310 | -
GDP-mannose 4,6-hydro-lyase (GDP-4-dehydro-6-deoxy-D-mannose-forming) | H2O + GDP-4-dehydro-6-deoxy-alpha-D-mannose(2-) <=> GDP-alpha-D-mannose | intracellular | 4.2.1.47 | Phum_PHUM474430 | -
GTP:alpha-D-mannose-1-phosphate guanylyltransferase | H(+) + GTP + alpha-D-mannose 1-phosphate(2-) <=> diphosphate(3-) + GDP-alpha-D-mannose | intracellular | 2.7.7.13 | Phum_PHUM257710 or Phum_PHUM451760 | -
GDP:D-mannose-1-phosphate guanylyltransferase | H(+) + GDP-alpha-D-mannose + phosphate <=> H(+) + GDP(2-) + alpha-D-mannose 1-phosphate(2-) | intracellular | 2.7.7.22 | Phum_PHUM257710 or Phum_PHUM451760 | -